7,8-dihydroneopterin triphosphate biosynthesis in Simiduia aestuariiviva

Class: Cofactor biosynthesis. Proteins placed by automatic annotation (unreviewed entries).

Sub-pathway: 7,8-dihydroneopterin triphosphate from GTP
Step 1 of 1: GTP cyclohydrolase I (EC 3.5.4.16). Genes: folE (FHS30_001814, A0A839UQ48)
  GTP + H2O = 7,8-dihydroneopterin 3'-triphosphate + formate + H(+) [RHEA:17473]
